A KEGG organism pathway
Organism: Pseudomonas bambusae (Prokaryotes > Bacteria > other Gammaproteobacteria > Pseudomonas)
Genes are placed on KEGG's reference pathway by orthology. The organism may not use every step.
Only part of this genome's gene assignments is listed here.

Genes:
* ribA (AAEO81_03665): GTP cyclohydrolase II [K01497; EC 3.5.4.25]
* AAEO81_14350: 3-deoxy-7-phosphoheptulonate synthase [K01626; EC 2.5.1.54]
* trpE (AAEO81_03180): anthranilate synthase component I [K01657; EC 4.1.3.27]
* fadD1 (AAEO81_23985): long-chain-fatty-acid---CoA ligase [K01897; EC 6.2.1.3]
* fadD2 (AAEO81_23990): long-chain-fatty-acid---CoA ligase [K01897; EC 6.2.1.3]
* AAEO81_27735: branched-chain amino acid ABC transporter substrate-binding protein [K01999]
* AAEO81_24980: ABC transporter permease [K02054]
* secB (AAEO81_29195): preprotein translocase subunit SecB [K03071]
* secE (AAEO81_03325): preprotein translocase subunit SecE [K03073]
* secG (AAEO81_26535): preprotein translocase subunit SecG [K03075]
* secY (AAEO81_03490): preprotein translocase subunit SecY [K03076]
* ffh (AAEO81_25070): signal recognition particle subunit SRP54 [K03106; EC 3.6.5.4]
* ftsY (AAEO81_02125): fused signal recognition particle receptor [K03110]
* yajC (AAEO81_25385): preprotein translocase subunit YajC [K03210]
* yidC (AAEO81_00820): YidC/Oxa1 family membrane protein insertase [K03217]
* hfq (AAEO81_27880): host factor-I protein [K03666]
* ribD (AAEO81_03625): diaminohydroxyphosphoribosylaminopyrimidine deaminase / 5-amino-6-(5-phosphoribosylamino)uracil reductase [K11752; EC 3.5.4.26, 1.1.1.193]

The pathway described above: Quorum sensing - Pseudomonas bambusae
KEGG pathway pbab02024
Class: Cellular Processes > Cellular community - prokaryotes
